Organism: Effusibacillus lacus. Proteins placed by automatic annotation (unreviewed entries).

Sub-pathway: L-seryl-tRNA(Sec) from L-serine and tRNA(Sec)
Step 1 of 1: serine--tRNA ligase (EC 6.1.1.11). Genes: serS (EFBL_0323, A0A292YIK9)
  tRNA(Ser) + L-serine + ATP = L-seryl-tRNA(Ser) + AMP + diphosphate + H(+) [RHEA:12292]
  tRNA(Sec) + L-serine + ATP = L-seryl-tRNA(Sec) + AMP + diphosphate + H(+) [RHEA:42580]

Sub-pathway: selenocysteinyl-tRNA(Sec) from L-seryl-tRNA(Sec) (bacterial route)
Step 1 of 1: L-seryl-tRNA(Sec) selenium transferase (EC 2.9.1.1). Genes: selA (EFBL_1601, A0A292YNA2)
  L-seryl-tRNA(Sec) + selenophosphate + H(+) = L-selenocysteinyl-tRNA(Sec) + phosphate [RHEA:22728]

Pathway: selenocysteinyl-tRNA(Sec) biosynthesis (aminoacyl-trna biosynthesis) in Effusibacillus lacus.
